Organism: Christiangramia echinicola. Proteins placed by automatic annotation (unreviewed entries).

Sub-pathway: L-valine from pyruvate
Step 1 of 4: acetolactate synthase (EC 2.2.1.6). Genes: SAMN04488552_2495 (A0A1H1QFC3), SAMN04488552_2496 (A0A1H1QFF9)
  2 pyruvate + H(+) = (2S)-2-acetolactate + CO2 [RHEA:25249]
Step 2 of 4: ketol-acid reductoisomerase (NADP(+)) (EC 1.1.1.86); ketol-acid reductoisomerase [NAD(P)(+)] (EC 1.1.1.383). Genes: ilvC (SAMN04488552_2497, A0A1H1QFW3)
  (2R)-2,3-dihydroxy-3-methylbutanoate + NADP(+) = (2S)-2-acetolactate + NADPH + H(+) [RHEA:22068]
  (2R,3R)-2,3-dihydroxy-3-methylpentanoate + NADP(+) = (S)-2-ethyl-2-hydroxy-3-oxobutanoate + NADPH + H(+) [RHEA:13493]
Step 3 of 4: dihydroxy-acid dehydratase (EC 4.2.1.9). Genes: ilvD (SAMN04488552_2494, A0A1H1QFX7)
  (2R)-2,3-dihydroxy-3-methylbutanoate = 3-methyl-2-oxobutanoate + H2O [RHEA:24809]
  (2R,3R)-2,3-dihydroxy-3-methylpentanoate = (S)-3-methyl-2-oxopentanoate + H2O [RHEA:27694]
Step 4 of 4: branched-chain-amino-acid transaminase (EC 2.6.1.42). Genes: SAMN04488552_0603 (A0A1H1L7M9)
  L-isoleucine + 2-oxoglutarate = (S)-3-methyl-2-oxopentanoate + L-glutamate [RHEA:24801]
  L-leucine + 2-oxoglutarate = 4-methyl-2-oxopentanoate + L-glutamate [RHEA:18321]
  L-valine + 2-oxoglutarate = 3-methyl-2-oxobutanoate + L-glutamate [RHEA:24813]

Pathway: L-valine biosynthesis (amino-acid biosynthesis) in Christiangramia echinicola.
